KDM5A
Organism: Homo sapiens
Evidence: text mining, prediction, high-throughput screens or automatic expansion of pathway diagrams; not curated as such by hand
Identifier: P29375
Protein name: Lysine-specific demethylase 5A

Text-mined or predicted regulation:
- CDK1 (Cyclin-dependent kinase 1) acts on KDM5A [NetworKIN; PMID 17570479]
- CDK2 (Cyclin-dependent kinase 2) acts on KDM5A [NetworKIN; PMID 17570479]
- GSK3B (Glycogen synthase kinase-3 beta) acts on KDM5A [NetworKIN; PMID 17570479]
- MAPK14 (Mitogen-activated protein kinase 14) acts on KDM5A [NetworKIN; PMID 17570479]
- MAPK3 (Mitogen-activated protein kinase 3) acts on KDM5A [NetworKIN; PMID 17570479]
- BMAL1 (Basic helix-loop-helix ARNT-like protein 1) induces transcription of KDM5A [ExTRI; PMID 21960634]
- Transcription factors without a cited paper, each regulates transcription of KDM5A: CEBPA, E2F1, ETS1, FOXA1, GATA2, GATA3, HNF4A, STAT1, TP53 [PAZAR, DoRothEA confidence D]; E2F7, ELK1, GLYR1, SRF [ReMap, DoRothEA confidence D]; ELF5 [HOCOMOCO, ReMap, DoRothEA confidence C]; ELK4, NR2C2, ZBTB11 [ARACNe-GTEx, ReMap, DoRothEA confidence C]; ETV1 [JASPAR, ReMap, DoRothEA confidence C]; GABPA [ENCODE-proximal]; MYC [RegNetwork, TRED, DoRothEA confidence D]
- Phosphorylation at Ser1331 by CDK1 [KEA; PMID 17570479]